# Endocrine resistance - Vulpes lagopus (Arctic fox)
KEGG pathway vlg01522
Organism: Vulpes lagopus (Arctic fox) (Eukaryotes > Animals > Mammals > Carnivora)
Derived from the reference map by orthology, which does not show that the pathway is active here.
Class: Human Diseases > Drug resistance: antineoplastic

## Interactions and regulation (reference wiring, genes placed by orthology)
  Key: -> activation, -| inhibition, => induced expression, =| repressed expression, --- binding, -+- dissociation, ..> indirect effect, -/- lost interaction, ... state change.
  Endoxifen -| ESR1/ESR2
  Fulvestrant (JAN/USP/INN) -| ESR1/ESR2
  Estradiol-17beta -/- ESR1/ESR2
  ESR1/ESR2 --- NCOA3 group (NCOA3, MED1, CARM1, 121480158 [CARM1])
  Estradiol-17beta -> GPER1
  GPER1 -> 121477898 [GNAS]/121477899 [GNAS]
  121477898 [GNAS]/121477899 [GNAS] -> SRC; ADCY1 group (ADCY1, ADCY2, ADCY3, ADCY4, ADCY5, ADCY6, ADCY7, ADCY8, ADCY9, 121492610 [ADCY1])
  SRC -> MMP2/MMP9
  MMP2/MMP9 -> HBEGF
  HBEGF -> HBEGF
  HBEGF -> EGFR
  EGFR -> SHC1 group (SHC1, SHC2, SHC3, SHC4); PIK3CA group (PIK3CA, PIK3CB, PIK3CD, PIK3R2, PIK3R1, 121481416 [PIK3R1_2_3])
  SHC1 group -> GRB2
  GRB2 -> SOS1/SOS2
  SOS1/SOS2 -> HRAS/KRAS/NRAS
  HRAS/KRAS/NRAS -> ARAF/BRAF/RAF1
  ARAF/BRAF/RAF1 -> MAP2K1/MAP2K2 (phosphorylation)
  MAP2K1/MAP2K2 -> MAPK1/MAPK3 (phosphorylation)
  MAPK1/MAPK3 -> JUN; FOS (phosphorylation)
  PIK3CA group -> AKT2 group (AKT2, AKT3, AKT1, 121482375 [AKT]) (indirect effect)
  AKT2 group -> MTOR (indirect effect)
  MTOR -> RPS6KB2/RPS6KB1
  RPS6KB2/RPS6KB1 -> NCOA3 group; ESR1/ESR2; FOS/JUN/SP1 (phosphorylation)
  NCOA3 group --- FOS/JUN/SP1
  ADCY1 group -> 3',5'-Cyclic AMP
  3',5'-Cyclic AMP -> PRKACB/PRKACA
  PRKACB/PRKACA -| ARAF/BRAF/RAF1 (phosphorylation)
  PRKACB/PRKACA -> ESR1/ESR2; NCOA3 group; FOS/JUN/SP1; RPS6KB2/RPS6KB1 (phosphorylation)
  ESR1/ESR2 --- NCOR1
  IGF1 -> IGF1R
  IGF1R -> SHC1 group; PIK3CA group
  GPER1 --- PTK2; SRC
  PTK2 --- SRC
  PTK2 -> PIK3CA group
  Tamoxifen (INN) -> GPER1
  ERBB2 -> SHC1 group; PIK3CA group
  NCOA3 group --- SRC
  SRC -> ESR1/ESR2; NCOA3 group; FOS/JUN/SP1 (phosphorylation)
  MAPK14 group (MAPK14, MAPK13, MAPK11, MAPK12) -> ESR1/ESR2; NCOA3 group; FOS/JUN/SP1 (phosphorylation)
  JAG1/JAG2 -> NOTCH1 group (NOTCH1, NOTCH2, NOTCH3, NOTCH4)
  BCL2 -| BAX; BAD; BIK
  MAPK8/MAPK10/MAPK9 -> ESR1/ESR2; NCOA3 group; FOS/JUN/SP1 (phosphorylation)
  MDM2 -| TP53
  TP53 -> 121495863 [CDKN2A]; CDKN2C; CDKN1A; CDKN1B
  CDKN1A -| CDK4
  CDK4 -| RB1
  RB1 -| E2F1/E2F2/E2F3
  121495863 [CDKN2A] -| CDK4
  CDKN1B -| CDK4
  CDKN2C -| CDK4
  CCND1 -> CDK4
  DLL1/DLL3/DLL4 -> NOTCH1 group

## Genes
  PIK3CA (121477352): phosphatidylinositol 4,5-bisphosphate 3-kinase catalytic subunit alpha isoform [K00922; EC 2.7.1.153]
  PIK3CB (121478805): phosphatidylinositol 4,5-bisphosphate 3-kinase catalytic subunit beta isoform [K00922; EC 2.7.1.153]
  PIK3CD (121499678): phosphatidylinositol 4,5-bisphosphate 3-kinase catalytic subunit delta isoform isoform X1 [K00922; EC 2.7.1.153]
  MMP2 (121498055): 72 kDa type IV collagenase [K01398; EC 3.4.24.24]
  MMP9 (121478135): matrix metalloproteinase-9 [K01403; EC 3.4.24.35]
  CDK4 (121490703): cyclin-dependent kinase 4 [K02089; EC 2.7.11.22]
  BAD (121501608): bcl2-associated agonist of cell death [K02158]
  BAX (121484229): apoptosis regulator BAX isoform X1 [K02159]
  BCL2 (121481811): apoptosis regulator Bcl-2 isoform X1 [K02161]
  NOTCH1 (121472943): neurogenic locus notch homolog protein 1 [K02599]
  121481416: phosphoinositide-3-kinase regulatory subunit alpha/beta/delta [K02649]
  PIK3R2 (121494738): phosphatidylinositol 3-kinase regulatory subunit beta [K02649]
  PIK3R1 (121496480): phosphatidylinositol 3-kinase regulatory subunit alpha isoform X1 [K02649]
  HRAS (121472124): GTPase HRas isoform X1 [K02833]
  SOS1 (121491936): son of sevenless homolog 1 isoform X1 [K03099]
  SOS2 (121493142): son of sevenless homolog 2 isoform X1 [K03099]
  GPER1 (121487704): G-protein coupled estrogen receptor 1 [K04246]
  PRKACB (121486651): cAMP-dependent protein kinase catalytic subunit beta isoform X1 [K04345; EC 2.7.11.11]
  PRKACA (121495416): cAMP-dependent protein kinase catalytic subunit alpha [K04345; EC 2.7.11.11]
  EGFR (121471236): epidermal growth factor receptor [K04361; EC 2.7.10.1]
  GRB2 (121473934): growth factor receptor-bound protein 2 [K04364]
  BRAF (121489076): serine/threonine-protein kinase B-raf isoform X1 [K04365; EC 2.7.11.1]
  RAF1 (121494281): RAF proto-oncogene serine/threonine-protein kinase isoform X1 [K04366; EC 2.7.11.1]
  MAP2K1 (121484067): dual specificity mitogen-activated protein kinase kinase 1 isoform X1 [K04368; EC 2.7.12.2]
  MAP2K2 (121495470): dual specificity mitogen-activated protein kinase kinase 2 [K04369; EC 2.7.12.2]
  MAPK1 (121475510): mitogen-activated protein kinase 1 [K04371; EC 2.7.11.24]
  MAPK3 (121486545): mitogen-activated protein kinase 3 [K04371; EC 2.7.11.24]
  FOS (121493811): proto-oncogene c-Fos [K04379]
  MAPK8 (121482830): mitogen-activated protein kinase 8 isoform X1 [K04440; EC 2.7.11.24]
  MAPK10 (121493739): mitogen-activated protein kinase 10 isoform X1 [K04440; EC 2.7.11.24]
  MAPK9 (121494640): mitogen-activated protein kinase 9 isoform X1 [K04440; EC 2.7.11.24]
  MAPK14 (121482054): mitogen-activated protein kinase 14 isoform X1 [K04441; EC 2.7.11.24]
  MAPK13 (121485950): mitogen-activated protein kinase 13 isoform X1 [K04441; EC 2.7.11.24]
  MAPK11 (121491672): mitogen-activated protein kinase 11 isoform X1 [K04441; EC 2.7.11.24]
  MAPK12 (121491673): mitogen-activated protein kinase 12 isoform X1 [K04441; EC 2.7.11.24]
  JUN (121500205): transcription factor AP-1 [K04448]
  TP53 (121499929): cellular tumor antigen p53 [K04451]
  AKT2 (121482033): RAC-beta serine/threonine-protein kinase [K04456; EC 2.7.11.1]
  121482375: LOW QUALITY PROTEIN: RAC-gamma serine/threonine-protein kinase-like [K04456; EC 2.7.11.1]
  AKT3 (121488903): RAC-gamma serine/threonine-protein kinase isoform X1 [K04456; EC 2.7.11.1]
  AKT1 (121493415): RAC-alpha serine/threonine-protein kinase [K04456; EC 2.7.11.1]
  CCND1 (121501724): G1/S-specific cyclin-D1 [K04503]
  121477898: guanine nucleotide-binding protein G(s) subunit alpha isoform X1 [K04632]
  121477899: neuroendocrine secretory protein 55 [K04632]
  NCOR1 (121499503): nuclear receptor corepressor 1 isoform X1 [K04650]
  SP1 (121479904): transcription factor Sp1 isoform X1 [K04684]
  RPS6KB2 (121471453): ribosomal protein S6 kinase beta-2 isoform X1 [K04688; EC 2.7.11.1]
  RPS6KB1 (121472885): ribosomal protein S6 kinase beta-1 isoform X1 [K04688; EC 2.7.11.1]
  ERBB2 (121473120): receptor tyrosine-protein kinase erbB-2 isoform X1 [K05083; EC 2.7.10.1]
  IGF1R (121490029): insulin-like growth factor 1 receptor isoform X1 [K05087; EC 2.7.10.1]
  IGF1 (121481162): insulin-like growth factor I isoform X1 [K05459]
  ABCB11 (121471385): ATP-binding cassette, subfamily B (MDR/TAP), member 11 [K05664]
  SRC (121478063): proto-oncogene tyrosine-protein kinase Src isoform X1 [K05704; EC 2.7.10.2]
  PTK2 (121498821): focal adhesion kinase 1 isoform X1 [K05725; EC 2.7.10.2]
  121480158: histone-arginine methyltransferase CARM1-like [K05931; EC 2.1.1.319]
  CARM1 (121494922): histone-arginine methyltransferase CARM1 isoform X1 [K05931; EC 2.1.1.319]
  DLL1 (121473270): delta-like protein 1 [K06051]
  DLL3 (121485209): delta-like protein 3 [K06051]
  DLL4 (121485429): delta-like protein 4 [K06051]
  JAG1 (121478025): protein jagged-1 isoform X1 [K06052]
  SHC1 (121485053): SHC-transforming protein 1 [K06279]
  RB1 (121476853): retinoblastoma-associated protein [K06618]
  E2F3 (121500795): transcription factor E2F3 [K06620]
  121495863: cyclin-dependent kinase inhibitor 2A-like isoform X1 [K06621]
  CDKN2C (121481677): cyclin-dependent kinase inhibitor 2C [K06622]
  CDKN1B (121480271): cyclin-dependent kinase inhibitor 1B [K06624]
  CDKN1A (121473591): cyclin-dependent kinase inhibitor 1 [K06625]
  MDM2 (121491185): E3 ubiquitin-protein ligase Mdm2 isoform X1 [K06643; EC 2.3.2.27]
  MTOR (121496713): serine/threonine-protein kinase mTOR [K07203; EC 2.7.11.1]
  KRAS (121479900): GTPase KRas isoform X1 [K07827]
  NRAS (121491321): GTPase NRas [K07828]
  ADCY1 (121490100): adenylate cyclase type 1 [K08041; EC 4.6.1.1]
  121492610: LOW QUALITY PROTEIN: adenylate cyclase type 1-like [K08041; EC 4.6.1.1]
  ADCY2 (121477531): adenylate cyclase type 2 [K08042; EC 4.6.1.1]
  ADCY3 (121491160): adenylate cyclase type 3 [K08043; EC 4.6.1.1]
  ADCY4 (121493259): adenylate cyclase type 4 isoform X1 [K08044; EC 4.6.1.1]
  ADCY5 (121501047): adenylate cyclase type 5 isoform X1 [K08045; EC 4.6.1.1]
  ADCY6 (121479760): adenylate cyclase type 6 isoform X1 [K08046; EC 4.6.1.1]
  ADCY7 (121497930): adenylate cyclase type 7 isoform X1 [K08047; EC 4.6.1.1]
  ADCY8 (121498514): adenylate cyclase type 8 isoform X1 [K08048; EC 4.6.1.1]
  ADCY9 (121486234): adenylate cyclase type 9 [K08049; EC 4.6.1.1]
  HBEGF (121498167): proheparin-binding EGF-like growth factor isoform X1 [K08523]
  ESR1 (121484134): estrogen receptor isoform X1 [K08550]
  ESR2 (121492392): estrogen receptor beta isoform X1 [K08551]
  ARAF (121483180): serine/threonine-protein kinase A-Raf isoform X1 [K08845; EC 2.7.11.1]
  E2F2 (121496531): transcription factor E2F2 isoform X1 [K09389]
  NCOA3 (121477795): nuclear receptor coactivator 3 isoform X1 [K11256; EC 2.3.1.48]
  MED1 (121473284): mediator of RNA polymerase II transcription subunit 1 [K15144]
  SHC2 (121494261): SHC-transforming protein 2 isoform X1 [K17447]
  SHC3 (121485154): SHC-transforming protein 3 [K17448]
  SHC4 (121485135): SHC-transforming protein 4 [K17449]
  E2F1 (121478071): transcription factor E2F1 [K17454]
  BIK (121491415): Bcl-2-interacting killer [K18452]
  NOTCH2 (121490555): neurogenic locus notch homolog protein 2 [K20994]
  NOTCH3 (121495306): neurogenic locus notch homolog protein 3 [K20995]
  NOTCH4 (121492778): neurogenic locus notch homolog protein 4 isoform X1 [K20996]
  JAG2 (121493529): protein jagged-2 isoform X1 [K21635]
